# Fatty acid degradation - Faecalibacterium prausnitzii SL3/3
KEGG pathway fpa00071
Organism: Faecalibacterium prausnitzii SL3/3 (Prokaryotes > Bacteria > Clostridia > Faecalibacterium)
The steps and any description are KEGG's general ones. This genome's genes are matched to them by orthology.
Class: Metabolism > Lipid metabolism

## Reactions
Hexanoyl-CoA => trans-Hex-2-enoyl-CoA. Hexanoyl-CoA + FAD <=> trans-Hex-2-enoyl-CoA + FADH2 (R04751, EC 1.3.8.1). Catalysed by butyryl-CoA dehydrogenase: FPR_29610.
3-Oxohexanoyl-CoA <=> Butanoyl-CoA + Acetyl-CoA. Acetyl-CoA + Butanoyl-CoA <=> CoA + 3-Oxohexanoyl-CoA (R01177, EC 2.3.1.9). Catalysed by acetyl-CoA C-acetyltransferase: FPR_29580.
Butanoyl-CoA => Crotonoyl-CoA. Butanoyl-CoA + FAD <=> FADH2 + Crotonoyl-CoA (R01175, EC 1.3.8.1). Catalysed by butyryl-CoA dehydrogenase: FPR_29610.
Acetoacetyl-CoA <=> Acetyl-CoA. 2 Acetyl-CoA <=> CoA + Acetoacetyl-CoA (R00238, EC 2.3.1.9). Catalysed by acetyl-CoA C-acetyltransferase: FPR_29580.
Hexadecanoic acid <=> Palmitoyl-CoA. ATP + Hexadecanoic acid + CoA <=> AMP + Palmitoyl-CoA + Diphosphate (R01280, EC 6.2.1.3). Catalysed by long-chain-fatty-acid---CoA ligase: FPR_02970, FPR_12530.

## Modules complete in this genome
beta-Oxidation, acyl-CoA synthesis (M00086)
